Pathway: Carbapenem biosynthesis - Candidatus Fermentithermobacillus carboniphilus
KEGG pathway fcz00332
Organism: Candidatus Fermentithermobacillus carboniphilus (Prokaryotes > Bacteria > other Bacillota > Fermentithermobacillus)
The steps and any description are KEGG's general ones. This genome's genes are matched to them by orthology.
Only part of this genome's gene assignments is listed here.
Class: Metabolism > Biosynthesis of other secondary metabolites

Reactions:
L-Glutamate => L-Glutamyl 5-phosphate. ATP + L-Glutamate <=> ADP + L-Glutamyl 5-phosphate (R00239, EC 2.7.2.11). Catalysed by glutamate 5-kinase: proB (IMF26_01920).
